(R)-pantothenate biosynthesis in Burkholderia mallei ATCC 23344

Class: Cofactor biosynthesis. Proteins placed by automatic annotation (unreviewed entries).

Sub-pathway: (R)-pantoate from 3-methyl-2-oxobutanoate
Step 2 of 2: 2-dehydropantoate 2-reductase (EC 1.1.1.169). Genes: panE-2 (BMA1471, A0A0H2WEJ0), panE-1 (BMA0348, A0A0H2WHY3), panE-3 (BMA2264, A0A0H2WL63)
  (R)-pantoate + NADP(+) = 2-dehydropantoate + NADPH + H(+) [RHEA:16233]
